AMP biosynthesis via de novo pathway in Prevotella veroralis F0319

Class: Purine metabolism. Proteins placed by automatic annotation (unreviewed entries).

Sub-pathway: AMP from IMP
Step 1 of 2: adenylosuccinate synthase (EC 6.3.4.4). Genes: purA (HMPREF0973_00381, C9MLA6)
  IMP + L-aspartate + GTP = N(6)-(1,2-dicarboxyethyl)-AMP + GDP + phosphate + 2 H(+) [RHEA:15753]
Step 2 of 2: adenylosuccinate lyase (EC 4.3.2.2). Genes: purB (HMPREF0973_00639, C9MM13)
  N(6)-(1,2-dicarboxyethyl)-AMP = fumarate + AMP [RHEA:16853]
  (2S)-2-[5-amino-1-(5-phospho-beta-D-ribosyl)imidazole-4-carboxamido]succinate = 5-amino-1-(5-phospho-beta-D-ribosyl)imidazole-4-carboxamide + fumarate [RHEA:23920]
